Glutathione metabolism in Mesobacillus selenatarsenatis SF-1

Class: Sulfur metabolism. Proteins placed by automatic annotation (unreviewed entries).

Member: glutathione gamma-glutamate hydrolase (EC 3.4.19.13); gamma-glutamyltransferase (EC 2.3.2.2). Genes: SAMD00020551_0270 (A0A0A8X1W4), SAMD00020551_4247 (A0A0A8X9X2)
  an S-substituted glutathione + H2O = an S-substituted L-cysteinylglycine + L-glutamate [RHEA:59468]
  an N-terminal (5-L-glutamyl)-[peptide] + an alpha-amino acid = 5-L-glutamyl amino acid + an N-terminal L-alpha-aminoacyl-[peptide] [RHEA:23904]
  glutathione + H2O = L-cysteinylglycine + L-glutamate [RHEA:28807]
Member: glutathione gamma-glutamate hydrolase (EC 3.4.19.13); gamma-glutamyltransferase (EC 2.3.2.2). Genes: SAMD00020551_0793 (A0A0A8WYA7)
  an S-substituted glutathione + H2O = an S-substituted L-cysteinylglycine + L-glutamate [RHEA:59468]
  glutathione + H2O = L-cysteinylglycine + L-glutamate [RHEA:28807]
  an N-terminal (5-L-glutamyl)-[peptide] + an alpha-amino acid = 5-L-glutamyl amino acid + an N-terminal L-alpha-aminoacyl-[peptide] [RHEA:23904]
